# ABC transporters - Harpia harpyja (harpy eagle)
KEGG pathway hhar02010
Organism: Harpia harpyja (harpy eagle) (Eukaryotes > Animals > Birds > Accipitriformes)
Genes are placed on KEGG's reference pathway by orthology. The organism may not use every step.
Only part of this genome's gene assignments is listed here.
Class: Environmental Information Processing > Membrane transport

## Genes
- CFTR (128143581): cystic fibrosis transmembrane conductance regulator [K05031; EC 5.6.1.6]
- ABCC8 (128152612): ATP-binding cassette subfamily C (CFTR/MRP) member 8 [K05032]
- ABCC9 (128142619): ATP-binding cassette subfamily C (CFTR/MRP) member 9 [K05033]
- ABCA1 (128137760): ATP-binding cassette, subfamily A (ABC1), member 1 [K05641]
- ABCA7 (128148285): ATP-binding cassette, subfamily A (ABC1), member 1 [K05641]
- ABCA2 (128154539): ATP-binding cassette, subfamily A (ABC1), member 2 [K05642]
- ABCA3 (128134584): ATP-binding cassette, subfamily A (ABC1), member 3 [K05643]
- ABCA4 (128148387): ATP-binding cassette, subfamily A (ABC1), member 4 [K05644]
- ABCA12 (128143874): ATP-binding cassette, subfamily A (ABC1), member 12 [K05646]
- ABCA13 (128142240): ATP binding cassette, subfamily A (ABC1), member 13 [K05647]
- ABCA5 (128150819): ATP-binding cassette, subfamily A (ABC1), member 5 [K05648]
- 128151076: ATP-binding cassette sub-family A member 9-like [K05651]
- TAP1 (128135843): ATP-binding cassette, subfamily B (MDR/TAP), member 2 [K05653; EC 7.4.2.14]
- TAP2 (128135842): ATP-binding cassette, subfamily B (MDR/TAP), member 3 [K05654; EC 7.4.2.14]
- ABCB8 (128152010): ATP-binding cassette, subfamily B (MDR/TAP), member 8 [K05655]
- ABCB10 (128149999): ATP-binding cassette, subfamily B (MDR/TAP), member 10 [K05657]
- 128148780: ATP-binding cassette, subfamily B (MDR/TAP), member 1 [K05658; EC 7.6.2.2]
- ABCB5 (128147636): ATP-binding cassette, subfamily B (MDR/TAP), member 5 [K05660]
- ABCB6 (128144198): ATP-binding cassette, subfamily B (MDR/TAP), member 6 [K05661]
- ABCB7 (128153638): ATP-binding cassette, subfamily B (MDR/TAP), member 7 [K05662]
- ABCB11 (128144528): ATP-binding cassette, subfamily B (MDR/TAP), member 11 [K05664]
- 128134617: ATP-binding cassette, subfamily C (CFTR/MRP), member 1 [K05665; EC 7.6.2.3]
- ABCC2 (128147541): ATP-binding cassette, subfamily C (CFTR/MRP), member 2 [K05666]
- ABCC3 (128151130): ATP-binding cassette, subfamily C (CFTR/MRP), member 3 [K05667]
- ABCC5 (128149629): ATP-binding cassette, subfamily C (CFTR/MRP), member 5 [K05668]
- ABCC6 (128134616): ATP-binding cassette, subfamily C (CFTR/MRP), member 6 [K05669]
- 128144991: ATP-binding cassette, subfamily C (CFTR/MRP), member 13 [K05670]
- ABCC4 (128141163): ATP-binding cassette, subfamily C (CFTR/MRP), member 4 [K05673]
- ABCC10 (128150211): ATP-binding cassette, subfamily C (CFTR/MRP), member 10 [K05674]
- ABCD2 (128142816): ATP-binding cassette, subfamily D (ALD), member 2 [K05676; EC 7.6.2.4]
- ABCD3 (128147824): ATP-binding cassette, subfamily D (ALD), member 3 [K05677; EC 7.6.2.4]
- ABCD4 (128139792): ATP-binding cassette, subfamily D (ALD), member 4 [K05678; EC 7.6.2.8]
- ABCG1 (128145048): ATP-binding cassette, subfamily G (WHITE), member 1 [K05679]
- ABCG4 (128141600): ATP-binding cassette, subfamily G (WHITE), member 4 [K05680]
- ABCG2 (128134712): ATP-binding cassette, subfamily G (WHITE), member 2 [K05681]
- 128147264: ATP-binding cassette, subfamily G (WHITE), member 2 [K05681]
- ABCG5 (128150280): ATP-binding cassette, subfamily G (WHITE), member 5 (sterolin 1) [K05683]
- ABCG8 (128150278): ATP-binding cassette, subfamily G (WHITE), member 8 (sterolin 2) [K05684]
- DEFB1 (128152236): beta-defensin 1 [K23125]
